Organism: Physcomitrium patens
Source: MapMan bin assignment (PLAZA 5.0)

Genes assigned to this bin (7):
LOC112289670, LOC112289604, LOC112288212, LOC112281923, Pp3c11_8780, Pp3c4_7100, LOC112284485

MapMan bin: Chromatin organisation > post-translational histone modification > histone deacetylation > HD1 histone deacetylase family > class-I histone deacetylase activities > HDA9-PWR deacetylation complex > component PWR
Identifier: 12.3.2.1.1.1.2
Parent bin: Chromatin organisation > post-translational histone modification > histone deacetylation > HD1 histone deacetylase family > class-I histone deacetylase activities > HDA9-PWR deacetylation complex
